Organism: Arabidopsis thaliana
Source: MapMan bin assignment (Mercator4 X4, Ensembl Plants 39)

NLR receptor (127):
AT1G09665 AT1G17600 AT1G17615 AT1G27170 AT1G27180 AT1G31540 AT1G47370 AT1G51270 AT1G52900 AT1G56520 AT1G56540 AT1G57630 AT1G57670 AT1G57830 AT1G57850 AT1G60320 AT1G63730 AT1G63740 AT1G63750 AT1G63860 AT1G63870 AT1G63880 AT1G65850 AT1G66090 AT1G69550
AT1G72840 AT1G72850 AT1G72860 AT1G72870 AT1G72890 AT1G72900 AT1G72910 AT1G72920 AT1G72940 AT1G72950 AT2G03030 AT2G03300 AT2G14080 AT2G16870 AT2G17050 AT2G17055 AT2G17060 AT2G20142 AT2G32140 AT3G04210 AT3G04220 AT3G44400 AT3G44630 AT3G44670 AT3G51560
AT3G51570 AT4G04110 AT4G08450 AT4G09420 AT4G09430 AT4G11170 AT4G11340 AT4G12010 AT4G14370 AT4G16900 AT4G16920 AT4G16940 AT4G16960 AT4G19500 AT4G19510 AT4G19520 AT4G19530 AT4G19910 AT4G19920 AT4G19925 AT4G23510 AT4G23515 AT4G36140 AT4G36150 AT5G11250
AT5G17680 AT5G17970 AT5G18350 AT5G18360 AT5G18370 AT5G22690 AT5G36930 AT5G38340 AT5G38344 AT5G38850 AT5G40090 AT5G40100 AT5G40910 AT5G41540 AT5G41550 AT5G41740 AT5G41750 AT5G44900 AT5G44910 AT5G44920 AT5G45000 AT5G45060 AT5G45200 AT5G45220 AT5G45230
AT5G46260 AT5G46270 AT5G46450 AT5G46490 AT5G46510 AT5G46520 AT5G48770 AT5G48780 AT5G49140 AT5G51630 AT5G58120 CSA1 LAZ5 PP2-A5 PP2-A6 PP2-A8 RLM1 RLM3 RPP1 RPP4 RPP5 RPS4 RPS6 SNC1 TAO1
TIR WRR4

ETI immunity) network (13):
NDR1, AT3G20610, AT3G20590, AT4G22305, RIPK, AT3G48080, RIN4, RPM1, SGT1A, PBS2, PAD4, EDS1, AT5G35580

MapMan bin: External stimuli response > biotic stress > pathogen effector
Identifier: 26.6.2
Parent bin: External stimuli response > biotic stress
Child terms with annotated genes: External stimuli response > biotic stress > pathogen effector > NLR effector receptor (127); External stimuli response > biotic stress > pathogen effector > ETI (effector-triggered immunity) network (13)
